# Tryptophan metabolism - Methanobacterium aridiramus
KEGG pathway mrid00380
Organism: Methanobacterium aridiramus (Prokaryotes > Archaea > Methanobacteriota > Methanobacterium)
The steps and any description are KEGG's general ones. This genome's genes are matched to them by orthology.
Only part of this genome's gene assignments is listed here.
Class: Metabolism > Amino acid metabolism

Reactions
- 3-Hydroxyanthranilate => Cinnavalininate. 2 3-Hydroxyanthranilate + 4 Oxygen <=> Cinnavalininate + 2 Superoxide + 2 Hydrogen peroxide + 2 H+ (R02670, EC 1.11.1.21). Catalysed by catalase-peroxidase: katG (FGU46_07320).
- Acetoacetyl-CoA => Acetyl-CoA. 2 Acetyl-CoA <=> CoA + Acetoacetyl-CoA (R00238, EC 2.3.1.9). Catalysed by acetyl-CoA C-acetyltransferase: FGU46_01370.
